Organism: Corynebacterium yudongzhengii. Proteins placed by automatic annotation (unreviewed entries).

Sub-pathway: GMP from XMP (L-Gln route)
Step 1 of 1: GMP synthase (glutamine-hydrolyzing) (EC 6.3.5.2). Genes: guaA (DF222_05340, A0A2U1T788)
  XMP + L-glutamine + ATP + H2O = GMP + L-glutamate + AMP + diphosphate + 2 H(+) [RHEA:11680]

Pathway: GMP biosynthesis (purine metabolism) in Corynebacterium yudongzhengii.
